Isopentenyl diphosphate biosynthesis via DXP pathway in Billgrantia tianxiuensis

Class: Isoprenoid biosynthesis. Proteins placed by automatic annotation (unreviewed entries).

Sub-pathway: isopentenyl diphosphate from 1-deoxy-D-xylulose 5-phosphate
Step 1 of 6: 1-deoxy-D-xylulose-5-phosphate reductoisomerase (EC 1.1.1.267). Genes: dxr (EKK97_03030, A0A6I6SJD7)
  2-C-methyl-D-erythritol 4-phosphate + NADP(+) = 1-deoxy-D-xylulose 5-phosphate + NADPH + H(+) [RHEA:13717]
Step 2 of 6: 2-C-methyl-D-erythritol 4-phosphate cytidylyltransferase (EC 2.7.7.60). Genes: ispD (EKK97_17440, A0A6I6STJ4)
  2-C-methyl-D-erythritol 4-phosphate + CTP + H(+) = 4-CDP-2-C-methyl-D-erythritol + diphosphate [RHEA:13429]
Step 5 of 6: (E)-4-hydroxy-3-methylbut-2-enyl-diphosphate synthase (flavodoxin) (EC 1.17.7.3). Genes: ispG (EKK97_19860, A0A6I6SRN9)
  (2E)-4-hydroxy-3-methylbut-2-enyl diphosphate + oxidized [flavodoxin] + H2O + 2 H(+) = 2-C-methyl-D-erythritol 2,4-cyclic diphosphate + reduced [flavodoxin] [RHEA:43604]
Step 6 of 6: 4-hydroxy-3-methylbut-2-enyl diphosphate reductase (EC 1.17.7.4). Genes: ispH (EKK97_20285, A0A6I6SLG3)
  dimethylallyl diphosphate + 2 oxidized [2Fe-2S]-[ferredoxin] + H2O = (2E)-4-hydroxy-3-methylbut-2-enyl diphosphate + 2 reduced [2Fe-2S]-[ferredoxin] + 2 H(+) [RHEA:24825]
  isopentenyl diphosphate + 2 oxidized [2Fe-2S]-[ferredoxin] + H2O = (2E)-4-hydroxy-3-methylbut-2-enyl diphosphate + 2 reduced [2Fe-2S]-[ferredoxin] + 2 H(+) [RHEA:24488]
